7-cyano-7-deazaguanine biosynthesis in Natronolimnohabitans innermongolicus JCM 12255

Class: Purine metabolism. Proteins placed by automatic annotation (unreviewed entries).

Member: 7-carboxy-7-deazaguanine synthase (EC 4.3.99.3). Genes: queE (C493_02361, L9XIN5)
  6-carboxy-5,6,7,8-tetrahydropterin + H(+) = 7-carboxy-7-carbaguanine + NH4(+) [RHEA:27974]
Member: 7-cyano-7-deazaguanine synthase (EC 6.3.4.20). Genes: queC (C493_02356, L9XHU4)
  7-carboxy-7-carbaguanine + NH4(+) + 2 ATP = 7-cyano-7-carbaguanine + 2 AMP + 2 diphosphate + 2 H(+) [RHEA:27982]
